Organism: Brassica rapa
Source: MapMan bin assignment (PLAZA 5.0)

Genes assigned to this bin (2):
- BraA07t28012Z
- BraA09t36839Z

MapMan bin: RNA processing > pre-mRNA splicing > U2-type-intron-specific major spliceosome > U2 small nuclear ribonucleoprotein particle (snRNP) > splicing factor 3B complex > component SF3B4
Identifier: 16.2.1.2.4.4
Parent bin: RNA processing > pre-mRNA splicing > U2-type-intron-specific major spliceosome > U2 small nuclear ribonucleoprotein particle (snRNP) > splicing factor 3B complex
